EMBL GEMs Methylobacterium phyllostachyos BL47: Glycerolipid metabolism
Organism: Methylobacterium phyllostachyos BL47
3 reactions and 4 genes.
The model file names no subsystems; reactions are grouped by the subsystem or pathway that their identifiers have in BiGG, VMH, KEGG or MetaCyc, so a group may be only a fragment of its pathway.

reaction | equation | compartment | EC | gene rule | PMID
ALCD19y: Alcohol dehydrogenase  glycerol  NADP | D-Glyceraldehyde + H+ + NADPH -> Glycerol + NADP+ | cytosol | 1.1.1.72 | WP_091719188.1 | -
DHAK: Dihydroxyacetone kinase | ATP + Dihydroxyacetone -> ADP + Dihydroxyacetone phosphate + H+ | cytosol | 2.7.1.29 | WP_091715938.1 | -
GLYALDDr: D-Glyceraldehyde dehydrogenase | D-Glyceraldehyde + H2O + NAD+ -> (R)-Glycerate + 2 H+ + NADH | cytosol | 1.2.1.3 | WP_091714344.1 or WP_091717972.1 | -

Genes: WP_091719188.1, WP_091715938.1, WP_091714344.1, WP_091717972.1